Pentose phosphate pathway in Microvirga aerophila

Class: Carbohydrate degradation. Proteins placed by automatic annotation (unreviewed entries).

Sub-pathway: D-ribose 5-phosphate from D-ribulose 5-phosphate (non-oxidative stage)
Step 1 of 1: ribose-5-phosphate isomerase (EC 5.3.1.6). Genes: rpiA (MAE02_11850, A0A512BNF3)
  aldehydo-D-ribose 5-phosphate = D-ribulose 5-phosphate [RHEA:14657]

Sub-pathway: D-glyceraldehyde 3-phosphate and beta-D-fructose 6-phosphate from D-ribose 5-phosphate and D-xylulose 5-phosphate (non-oxidative stage)
Step 2 of 3: transaldolase (EC 2.2.1.2). Genes: tal (MAE02_31290, A0A512BTX9)
  D-sedoheptulose 7-phosphate + D-glyceraldehyde 3-phosphate = D-erythrose 4-phosphate + beta-D-fructose 6-phosphate [RHEA:17053]
